Organism: Mus musculus (translated from human by orthology)
Modification: phosphorylation

Substrates and sites (the sources may list a subunit or partner of the modifying enzyme):
Hsp90aa1: Ser392 [PhosphoSite]; Thr625 [PhosphoSite]
Hsp90ab1: Thr89 [PhosphoSite]

Enzyme: Pnck
Protein name: Calcium/calmodulin-dependent protein kinase type 1B